# Protein homeostasis > ubiquitin-proteasome system > 26S proteasome > 19S regulatory particle > assembly > chaperone (NAS6)

Organism: Oryza sativa Japonica Group
Source: MapMan bin assignment (MapMan store resource 541)

Genes assigned to this bin (1):
- LOC4334173 (uncharacterized LOC4334173)

Identifier: 19.2.5.2.3.2
Parent bin: Protein homeostasis > ubiquitin-proteasome system > 26S proteasome > 19S regulatory particle > assembly
